UMP biosynthesis via salvage pathway in Sinorhizobium americanum

Class: Pyrimidine metabolism. Proteins placed by automatic annotation (unreviewed entries).

Sub-pathway: UMP from uracil
Step 1 of 1: uracil phosphoribosyltransferase (EC 2.4.2.9). Genes: upp (SAMCFNEI73_Ch0119, A0A1L3LHD7)
  UMP + diphosphate = 5-phospho-alpha-D-ribose 1-diphosphate + uracil [RHEA:13017]
